A KEGG organism pathway
Organism: Trichechus manatus latirostris (Florida manatee) (Eukaryotes > Animals > Mammals > other Eutheria)
Genes are placed on KEGG's reference pathway by orthology. The organism may not use every step.

Reaction sequence 1 (genes listed for only part of it):
Step 1: Palmitoyl-CoA => 3-Dehydrosphinganine. Palmitoyl-CoA + L-Serine <=> 3-Dehydrosphinganine + CoA + CO2 (R01281, EC 2.3.1.50). Catalysed by serine palmitoyltransferase: SPTLC3 (101342409).
Step 2: 3-Dehydrosphinganine => Sphinganine. Sphinganine + NADP+ <=> 3-Dehydrosphinganine + NADPH + H+ (R02978, EC 1.1.1.102). Catalysed by 3-dehydrosphinganine reductase: KDSR (101347260).
Step 3: Sphinganine => Dihydroceramide. Acyl-CoA + Sphinganine <=> CoA + Dihydroceramide (R06517, EC 2.3.1.297, 2.3.1.298, 2.3.1.299). Catalysed by sphingoid base N-stearoyltransferase: CERS1 (101347699); very-long-chain ceramide synthase / ultra-long-chain ceramide synthase: CERS3 (101341813).
Step 4: Dihydroceramide => N-Acylsphingosine. Reaction R06519. No gene is listed for this step.
Step 5: N-Acylsphingosine => Sphingosine. N-Acylsphingosine + H2O <=> Fatty acid + Sphingosine (R01494, EC 3.5.1.23). Catalysed by acid ceramidase: ASAH1 (101359387); neutral ceramidase: ASAH2 (101345677).

Reaction sequence 2:
Step 1: N-Acylsphingosine => Glucosylceramide. UDP-glucose + N-Acylsphingosine <=> UDP + Glucosylceramide (R01497, EC 2.4.1.80). Catalysed by ceramide glucosyltransferase: UGCG (101342311).
Step 2: Glucosylceramide => Lactosylceramide. Glucosylceramide + UDP-alpha-D-galactose <=> Lactosylceramide + UDP (R03354, EC 2.4.1.274). Catalysed by beta-1,4-galactosyltransferase 6: B4GALT6 (101348467); beta-1,4-galactosyltransferase 5: B4GALT5 (101360636).

Reaction sequence 3:
Step 1: Sphingosine => Sphingosine 1-phosphate. Sphingosine + ATP <=> Sphingosine 1-phosphate + ADP (R01926, EC 2.7.1.91). Catalysed by sphingosine kinase: SPHK1 (101349439), SPHK2 (101357482).
Step 2: Sphingosine 1-phosphate => Ethanolamine phosphate. Sphingosine 1-phosphate <=> Ethanolamine phosphate + Hexadecenal (R06516, EC 4.1.2.27). Catalysed by sphinganine-1-phosphate aldolase: SGPL1 (101361203).

Reaction sequence 4:
Step 1: N-Acylsphingosine => Galactosylceramide. UDP-alpha-D-galactose + N-Acylsphingosine <=> UDP + Galactosylceramide (R01500, EC 2.4.1.47). Catalysed by ceramide galactosyltransferase: UGT8 (101352658).
Step 2: Galactosylceramide => Sulfatide. 3'-Phosphoadenylyl sulfate + Galactosylceramide <=> Adenosine 3',5'-bisphosphate + Sulfatide (R04017, EC 2.8.2.11). Catalysed by galactosylceramide sulfotransferase: GAL3ST1 (101340828).
Step 3: New starting compound: 1-Alkyl-2-acylglycerol => Galactosyl-1-alkyl-2-acylglycerol. 1-Alkyl-2-acylglycerol + UDP-alpha-D-galactose <=> Galactosyl-1-alkyl-2-acylglycerol + UDP (R10804, EC 2.4.1.47). Catalysed by ceramide galactosyltransferase: UGT8.
Step 4: Galactosyl-1-alkyl-2-acylglycerol => Seminolipid. 3'-Phosphoadenylyl sulfate + Galactosyl-1-alkyl-2-acylglycerol <=> Adenosine 3',5'-bisphosphate + Seminolipid (R10805, EC 2.8.2.11). Catalysed by galactosylceramide sulfotransferase: GAL3ST1.

Further reactions:
Dihydroceramide => Sphinganine. Dihydroceramide + H2O <=> Fatty acid + Sphinganine (R06518, EC 3.5.1.23). Catalysed by dihydroceramidase: ACER3 (101342349); acid ceramidase: ASAH1; neutral ceramidase: ASAH2.
Sphinganine => Sphinganine 1-phosphate. ATP + Sphinganine <=> ADP + Sphinganine 1-phosphate (R02976, EC 2.7.1.91). Catalysed by sphingosine kinase: SPHK1, SPHK2.
Sphinganine 1-phosphate => Ethanolamine phosphate. Sphinganine 1-phosphate <=> Ethanolamine phosphate + Hexadecanal (R02464, EC 4.1.2.27). Catalysed by sphinganine-1-phosphate aldolase: SGPL1.
Sphinganine 1-phosphate => Sphinganine. Sphinganine 1-phosphate + H2O <=> Sphinganine + Orthophosphate (R06520, EC 3.1.3.4). Catalysed by phospholipid phosphatase: PLPP2 (101359980); sphingosine-1-phosphate phosphatase 1: SGPP1 (101350524); sphingosine-1-phosphate phosphotase 2: SGPP2 (101356122).
Phytoceramide => Phytosphingosine. Phytoceramide + H2O <=> Fatty acid + Phytosphingosine (R06528, EC 3.5.1.23). Catalysed by acid ceramidase: ASAH1; neutral ceramidase: ASAH2.
N-Acylsphingosine => Ceramide 1-phosphate. ATP + N-Acylsphingosine <=> ADP + Ceramide 1-phosphate (R01495, EC 2.7.1.138). Catalysed by ceramide kinase: CERK (101344308).
Ceramide 1-phosphate => N-Acylsphingosine. Ceramide 1-phosphate + H2O <=> N-Acylsphingosine + Orthophosphate (R06522, EC 3.1.3.4). Catalysed by phospholipid phosphatase: PLPP2; sphingosine-1-phosphate phosphatase 1: SGPP1; sphingosine-1-phosphate phosphotase 2: SGPP2.
Galactosylceramide => N-Acylsphingosine. Galactosylceramide + H2O <=> D-Galactose + N-Acylsphingosine (R03617, EC 3.2.1.46). Catalysed by galactosylceramidase: GALC (101340632).
Sphingomyelin => N-Acylsphingosine. Sphingomyelin + H2O <=> N-Acylsphingosine + Choline phosphate (R02541, EC 3.1.4.12). Catalysed by sphingomyelin phosphodiesterase: SMPD1 (101350928); sphingomyelin phosphodiesterase 2: SMPD2 (101356611); sphingomyelin phosphodiesterase 3: SMPD3 (101350943); sphingomyelin phosphodiesterase 4: SMPD4 (101353437); ectonucleotide pyrophosphatase/phosphodiesterase family member 7: ENPP7 (101345621).
N-Acylsphingosine => Ceramide phosphoethanolamine. Phosphatidylethanolamine + N-Acylsphingosine <=> Ceramide phosphoethanolamine + 1,2-Diacyl-sn-glycerol (R13541, EC 2.7.8.48). Catalysed by ceramide phosphoethanolamine synthase / phosphatidylethanolamine phospholipase C: SAMD8 (101346935).
Digalactosylceramide => Galactosylceramide. Digalactosylceramide + H2O <=> Galactosylceramide + D-Galactose (R04019, EC 3.2.1.22). Catalysed by alpha-galactosidase: GLA (101343180).
Sulfatide => Galactosylceramide. Sulfatide + H2O <=> Galactosylceramide + Sulfate (R04856, EC 3.1.6.8). Catalysed by arylsulfatase A: ARSA (101349641).
Digalactosylceramide => Digalactosylceramide sulfate. 3'-Phosphoadenylyl sulfate + Digalactosylceramide <=> Adenosine 3',5'-bisphosphate + Digalactosylceramide sulfate (R05105, EC 2.8.2.11). Catalysed by galactosylceramide sulfotransferase: GAL3ST1.
Sphingosine => N-Acylsphingosine. Acyl-CoA + Sphingosine <=> CoA + N-Acylsphingosine (R01496, EC 2.3.1.297, 2.3.1.298, 2.3.1.299). Catalysed by sphingoid base N-stearoyltransferase: CERS1; very-long-chain ceramide synthase / ultra-long-chain ceramide synthase: CERS3.
Sphingosine => Psychosine. UDP-alpha-D-galactose + Sphingosine <=> UDP + Psychosine (R01928, EC 2.4.1.47). Catalysed by ceramide galactosyltransferase: UGT8.
Psychosine => Sphingosine. Psychosine + H2O <=> D-Galactose + Sphingosine (R13179, EC 3.2.1.46). Catalysed by galactosylceramidase: GALC.
Glucosylceramide => N-Acylsphingosine. Glucosylceramide + H2O <=> D-Glucose + N-Acylsphingosine (R01498, EC 3.2.1.45). Catalysed by glucosylceramidase: GBA1 (101352490); non-lysosomal glucosylceramidase: GBA2 (101352347).
Lactosylceramide => Glucosylceramide. Lactosylceramide + H2O <=> Glucosylceramide + D-Galactose (R03355, EC 3.2.1.23). Catalysed by beta-galactosidase: GLB1 (101344867).
Lactosylceramide => Lactosylceramide sulfate. 3'-Phosphoadenylyl sulfate + Lactosylceramide <=> Adenosine 3',5'-bisphosphate + Lactosylceramide sulfate (R12960, EC 2.8.2.11). Catalysed by galactosylceramide sulfotransferase: GAL3ST1.
Lactosylceramide sulfate => Lactosylceramide. Lactosylceramide sulfate + H2O <=> Lactosylceramide + Sulfate (R12961, EC 3.1.6.8). Catalysed by arylsulfatase A: ARSA.
Lactosylceramide sulfate => Gangliotriaosylceramide-II3 sulfate. UDP-N-acetyl-D-galactosamine + Lactosylceramide sulfate <=> UDP + Gangliotriaosylceramide-II3 sulfate (R12962, EC 2.4.1.92). Catalysed by (N-Acetylneuraminyl)-galactosylglucosylceramide N-acetylgalactosaminyltransferase: B4GALNT1 (101357477).
Sphingosine 1-phosphate => Sphingosine. Sphingosine 1-phosphate + H2O <=> Sphingosine + Orthophosphate (R06521, EC 3.1.3.4). Catalysed by phospholipid phosphatase: PLPP2; sphingosine-1-phosphate phosphatase 1: SGPP1; sphingosine-1-phosphate phosphotase 2: SGPP2.
GM4 => Galactosylceramide. Galactosylceramide + N-Acetylneuraminate <=> GM4 + H2O (R04018, EC 3.2.1.18). Catalysed by sialidase-1: NEU1 (101359257); sialidase-2/3/4: NEU4 (101352311), NEU2 (101357179).
alpha-D-Galactosyl-(1->4)-beta-D-galactosyl-(1->4)-beta-D-glucosyl-(1<->1)-ceramide => Lactosylceramide. alpha-D-Galactosyl-(1->4)-beta-D-galactosyl-(1->4)-beta-D-glucosyl-(1<->1)-ceramide + H2O <=> D-Galactose + Lactosylceramide (R03618, EC 3.2.1.22). Catalysed by alpha-galactosidase: GLA.
D-Galactosyl-N-acetyl-D-galactosaminyl-(N-acetylneuraminyl)-D-galactosyl-D-glucosylceramide => N-Acetyl-D-galactosaminyl-(N-acetylneuraminyl)-D-galactosyl-D-glucosylceramide. D-Galactosyl-N-acetyl-D-galactosaminyl-(N-acetylneuraminyl)-D-galactosyl-D-glucosylceramide + H2O <=> N-Acetyl-D-galactosaminyl-(N-acetylneuraminyl)-D-galactosyl-D-glucosylceramide + D-Galactose (R04633, EC 3.2.1.23). Catalysed by beta-galactosidase: GLB1.
GM3 => Lactosylceramide. Lactosylceramide + N-Acetylneuraminate <=> GM3 + H2O (R03491, EC 3.2.1.18). Catalysed by sialidase-1: NEU1; sialidase-2/3/4: NEU4, NEU2.
GA1 => GA2. GA1 + H2O <=> GA2 + D-Galactose (R05112, EC 3.2.1.23). Catalysed by beta-galactosidase: GLB1.
D-Glucosylsphingosine => Sphingosine. D-Glucosylsphingosine + H2O <=> D-Glucose + Sphingosine (R13178, EC 3.2.1.45). Catalysed by glucosylceramidase: GBA1; non-lysosomal glucosylceramidase: GBA2.

Other genes on the map:
GM2A (101355066): ganglioside GM2 activator [K12383]

This pathway is Sphingolipid metabolism - Trichechus manatus latirostris (Florida manatee).
KEGG pathway tmu00600
Class: Metabolism > Lipid metabolism

Modules complete in this genome:
Lactosylceramide biosynthesis (M00066)
Sphingosine biosynthesis (M00099)
Sphingosine degradation (M00100)
Sulfoglycolipids biosynthesis, ceramide/1-alkyl-2-acylglycerol => sulfatide/seminolipid (M00067)
Ceramide biosynthesis (M00094)
